Phenylacetate degradation in Azospirillum doebereinerae

Class: Aromatic compound metabolism. Proteins placed by automatic annotation (unreviewed entries).

Member: phenylacetate--CoA ligase (EC 6.2.1.30). Genes: paaF (EJ913_06360, A0A433JD37)
  2-phenylacetate + ATP + CoA = phenylacetyl-CoA + AMP + diphosphate [RHEA:20956]
